Mycolic acid biosynthesis - Leuconostoc citreum
KEGG pathway lci00074
Organism: Leuconostoc citreum (Prokaryotes > Bacteria > Bacilli > Leuconostoc)
Derived from the reference map by orthology, which does not show that the pathway is active here.
Class: Metabolism > Lipid metabolism

Reactions
- Malonyl-CoA + Acyl-carrier protein => Malonyl-[acyl-carrier protein]. Malonyl-CoA + Acyl-carrier protein <=> CoA + Malonyl-[acyl-carrier protein] (R01626, EC 2.3.1.39). Catalysed by [acyl-carrier-protein] S-malonyltransferase: fabD (LCK_00304).
- Apo-[acyl-carrier protein] => Acyl-carrier protein. CoA + Apo-[acyl-carrier protein] <=> Adenosine 3',5'-bisphosphate + Acyl-carrier protein (R01625, EC 2.7.8.7). Catalysed by holo-[acyl-carrier protein] synthase: LCK_00224.

Other genes on the map
- LCK_00302: Acyl carrier protein [K02078]
- LCK_00448: Acyl carrier protein [K02078]
